GDP-L-fucose biosynthesis via de novo pathway in Eudyptula minor

Class: Nucleotide-sugar biosynthesis. Proteins placed by automatic annotation (unreviewed entries).

Sub-pathway: GDP-L-fucose from GDP-alpha-D-mannose
Step 1 of 2: GDP-mannose 4,6-dehydratase (EC 4.2.1.47). Genes: Gmds (FQV19_0006300, A0A8J4K7N8)
  GDP-alpha-D-mannose = GDP-4-dehydro-alpha-D-rhamnose + H2O [RHEA:23820]
Step 2 of 2: GDP-L-fucose synthase (EC 1.1.1.271). Genes: TSTA3 (FQV19_0015698, A0A8J4N354)
  GDP-beta-L-fucose + NADP(+) = GDP-4-dehydro-alpha-D-rhamnose + NADPH + H(+) [RHEA:18885]
